Organism: Salmonella bongori serovar 66:z41:- str. SA19983605. Proteins placed by automatic annotation (unreviewed entries).

Sub-pathway: FMN from riboflavin (ATP route)
Step 1 of 1: riboflavin kinase (EC 2.7.1.26); FAD synthase (EC 2.7.7.2). Genes: ribF (LFZ56_18200, A0A248KCJ2)
  riboflavin + ATP = FMN + ADP + H(+) [RHEA:14357]
  FMN + ATP + H(+) = FAD + diphosphate [RHEA:17237]

Pathway: FMN biosynthesis (cofactor biosynthesis) in Salmonella bongori serovar 66:z41:- str. SA19983605.
